Pathway: Nitrogen metabolism - Clostridium tagluense
KEGG pathway ctag00910
Organism: Clostridium tagluense (Prokaryotes > Bacteria > Clostridia > Clostridium)
Projected from a reference pathway through KEGG orthologs, so not all of it need apply to this organism.
Class: Metabolism > Energy metabolism

Reactions
  Carbamoyl phosphate => Carbamate. ATP + Carbamate <=> ADP + Carbamoyl phosphate (R01395, EC 2.7.2.2). Catalysed by carbamate kinase: arcC (LL095_00125), arcC (LL095_02785), arcC (LL095_03585), arcC (LL095_10240).
  Ammonia => L-Glutamine. ATP + L-Glutamate + Ammonia <=> ADP + Orthophosphate + L-Glutamine (R00253, EC 6.3.1.2). Catalysed by glutamine synthetase: LL095_00320, glnA (LL095_12410).
  L-Glutamate <=> Ammonia. L-Glutamate + NADP+ + H2O <=> 2-Oxoglutarate + Ammonia + NADPH + H+ (R00248, EC 1.4.1.13, 1.4.1.4). Catalysed by glutamate dehydrogenase (NADP+): gdhA (LL095_14045); glutamate synthase (NADPH) small chain: gltA (LL095_01460).
  L-Glutamine => L-Glutamate. 2 L-Glutamate + NADP+ <=> L-Glutamine + 2-Oxoglutarate + NADPH + H+ (R00114, EC 1.4.1.13). Catalysed by glutamate synthase (NADPH) small chain: gltA.
  CO2 => HCO3-. HCO3- + H+ <=> CO2 + H2O (R10092, EC 4.2.1.1). Catalysed by carbonic anhydrase: LL095_04280.
  Hydroxylamine => Ammonia. Ammonia + NAD+ + H2O <=> Hydroxylamine + NADH + H+ (R00143, EC 1.7.99.1). Catalysed by hydroxylamine reductase: hcp (LL095_02985), hcp (LL095_12990), hcp (LL095_13600), hcp (LL095_17405).
  2-Nitropropane => Nitrite. Ethylnitronate + Oxygen + Reduced FMN <=> Acetaldehyde + Nitrite + FMN + H2O (R00025, EC 1.13.12.16). Catalysed by nitronate monooxygenase: LL095_22085.
